# Gpr55
Organism: Rattus norvegicus (translated from human by orthology)
Evidence: text mining, prediction, high-throughput screens or automatic expansion of pathway diagrams; not curated as such by hand
Identifier: F1MAK4

Text-mined or predicted regulation:
1. Transcription factors without a cited paper, each regulates transcription of Gpr55: A0A0G2JXN7, A6J8V5, A6JIQ4, A6JL60, A6K2T4, Bcl11a, Bclaf1, Chd2, E2f6, Ebf1, Ep300, Jund, Mef2a, Nfkb1, Pax5, Rad21, Rxra, Smc3, Sp1, Spi1, Tbp, Tcf12, Wrnip1, Yy1, Zeb1 [ENCODE-distal]; A0A8I5ZMQ8, Egr1 [ENCODE-distal, PAZAR, DoRothEA confidence D]; Batf [ENCODE-distal, ENCODE-proximal]; Ets1, Fos, Gata3, Hnf4a, Mitf [PAZAR, DoRothEA confidence D]; Mef2c [ENCODE-distal, HOCOMOCO, ReMap, DoRothEA confidence C]